EMBL GEMs Sphingopyxis alaskensis RB2256: Butanoate metabolism
Organism: Sphingopyxis alaskensis RB2256
3 reactions and 2 genes.
The model file names no subsystems; reactions are grouped by the subsystem or pathway that their identifiers have in BiGG, VMH, KEGG or MetaCyc, so a group may be only a fragment of its pathway.

1. Acetoin dehydrogenase (ACTD), EC 1.1.1.303
   Nicotinamide adenine dinucleotide + R Acetoin -> H+ + Nicotinamide adenine dinucleotide - reduced + Diacetyl  (cytosol)
   Genes: WP_011541176.1

2. Acetoin dehydrogenase (ACTDa)
   Nicotinamide adenine dinucleotide phosphate + R Acetoin -> H+ + Nicotinamide adenine dinucleotide phosphate - reduced + Diacetyl  (cytosol)
   Genes: WP_011541176.1

3. HCO3 equilibration reaction (HCO3E), EC 4.2.1.1
   CO2 + H2O <-> H+ + Bicarbonate  (cytosol)
   Genes: WP_011541579.1 (can also be spontaneous)